Clusters of the STRING functional association network
Organism: Streptosporangium amethystogenes
Each line gives the genes, then the name.

GCA_000721075_00075; GCA_000721075_00253; GCA_000721075_00909; GCA_000721075_01424; GCA_000721075_01425; GCA_000721075_01426; GCA_000721075_01487; GCA_000721075_01714; GCA_000721075_01718; GCA_000721075_01719; GCA_000721075_01720; GCA_000721075_01721; GCA_000721075_01722; GCA_000721075_01723; GCA_000721075_01960; GCA_000721075_01961; GCA_000721075_02378; GCA_000721075_02379; GCA_000721075_02974; GCA_000721075_03443; GCA_000721075_03444; GCA_000721075_03474; GCA_000721075_04000; GCA_000721075_04001; GCA_000721075_04280; GCA_000721075_05160; GCA_000721075_05214; GCA_000721075_05424; GCA_000721075_05470; GCA_000721075_05777; GCA_000721075_06012; GCA_000721075_06013; GCA_000721075_06494; GCA_000721075_06495; GCA_000721075_07459; GCA_000721075_08198 -> Mixed, incl. Domain of unknown function (DUF305), and Calcium ion binding
GCA_000721075_01424; GCA_000721075_01425; GCA_000721075_01426; GCA_000721075_01487; GCA_000721075_01718; GCA_000721075_01719; GCA_000721075_01720; GCA_000721075_01721; GCA_000721075_01722; GCA_000721075_01723; GCA_000721075_02378; GCA_000721075_02379; GCA_000721075_03474; GCA_000721075_05424; GCA_000721075_06012; GCA_000721075_06013; GCA_000721075_06494; GCA_000721075_06495 -> Mixed, incl. Domain of unknown function (DUF305), and LVIVD repeat
GCA_000721075_01424; GCA_000721075_01425; GCA_000721075_01426; GCA_000721075_01487; GCA_000721075_06012; GCA_000721075_06013 -> LVIVD repeat, and Domain of unknown function (DUF305)
GCA_000721075_01718; GCA_000721075_01719; GCA_000721075_01720; GCA_000721075_01721; GCA_000721075_02378; GCA_000721075_02379 -> Histidine kinase, and LytTr DNA-binding domain
GCA_000721075_00075; GCA_000721075_00253; GCA_000721075_00909; GCA_000721075_01960; GCA_000721075_01961; GCA_000721075_02974; GCA_000721075_03444; GCA_000721075_04280; GCA_000721075_05160; GCA_000721075_05214; GCA_000721075_05470; GCA_000721075_05777; GCA_000721075_07459; GCA_000721075_08198 -> Mixed, incl. Phytase, and PhoD-like phosphatase
GCA_000721075_03444; GCA_000721075_04280; GCA_000721075_05214; GCA_000721075_05470; GCA_000721075_07459; GCA_000721075_08198 -> Phytase, and Esterase-like activity of phytase
GCA_000721075_00075; GCA_000721075_00253; GCA_000721075_00909; GCA_000721075_05160; GCA_000721075_05777 -> Bacterial protein of unknown function (DUF839), and SpoOM protein
GCA_000721075_01807; GCA_000721075_01884; GCA_000721075_01885; GCA_000721075_01886; GCA_000721075_02648; GCA_000721075_03798; GCA_000721075_03799; GCA_000721075_03800; GCA_000721075_03801; GCA_000721075_03802; GCA_000721075_03803; GCA_000721075_03804; GCA_000721075_06207; GCA_000721075_06208; GCA_000721075_07859; GCA_000721075_07860; GCA_000721075_07861 -> Mixed, incl. Activator, and Single cache domain 3
GCA_000721075_04882; GCA_000721075_04891; GCA_000721075_07901; GCA_000721075_07905; GCA_000721075_07906; GCA_000721075_07907 -> Quinone
GCA_000721075_01807; GCA_000721075_03798; GCA_000721075_03799; GCA_000721075_03800; GCA_000721075_03801; GCA_000721075_03802; GCA_000721075_03803; GCA_000721075_03804; GCA_000721075_07859; GCA_000721075_07860; GCA_000721075_07861 -> Mixed, incl. Activator, and Single cache domain 3
GCA_000721075_01807; GCA_000721075_03800; GCA_000721075_03801; GCA_000721075_03802; GCA_000721075_03803; GCA_000721075_03804 -> Mixed, incl. Tripartite tricarboxylate transporter family receptor, and Activator
GCA_000721075_00868; GCA_000721075_01446; GCA_000721075_01447; GCA_000721075_01448; GCA_000721075_01449; GCA_000721075_01452; GCA_000721075_01453; GCA_000721075_02004; GCA_000721075_02005; GCA_000721075_02006; GCA_000721075_04807; GCA_000721075_04809; GCA_000721075_04810; GCA_000721075_04811; GCA_000721075_05049; GCA_000721075_05173; GCA_000721075_06806; GCA_000721075_06869; GCA_000721075_07309; GCA_000721075_07405; GCA_000721075_07406 -> Mostly uncharacterized, incl. protein-L-isoaspartate (D-aspartate) O-methyltransferase activity, and Class-II DAHP synthetase family
GCA_000721075_00868; GCA_000721075_02004; GCA_000721075_02005; GCA_000721075_02006; GCA_000721075_05049; GCA_000721075_05173; GCA_000721075_06806; GCA_000721075_06869; GCA_000721075_07309; GCA_000721075_07405; GCA_000721075_07406 -> Mostly uncharacterized, incl. Class-II DAHP synthetase family, and Domain of unknown function (DUF4082)
GCA_000721075_00868; GCA_000721075_05049; GCA_000721075_06869; GCA_000721075_07405; GCA_000721075_07406 -> Mixed, incl. Protein of unknown function (DUF2795), and Thermolysin metallopeptidase, catalytic domain
GCA_000721075_01446; GCA_000721075_01447; GCA_000721075_01448; GCA_000721075_01449; GCA_000721075_01452; GCA_000721075_01453 -> Mixed, incl. Ribosomal RNA adenine dimethylase, and Acid-amino acid ligase activity
GCA_000721075_00187; GCA_000721075_00555; GCA_000721075_01297; GCA_000721075_01397; GCA_000721075_01398; GCA_000721075_01399; GCA_000721075_01439; GCA_000721075_01505; GCA_000721075_01597; GCA_000721075_01639; GCA_000721075_01655; GCA_000721075_01656; GCA_000721075_01978; GCA_000721075_02797; GCA_000721075_02798; GCA_000721075_02816; GCA_000721075_02817; GCA_000721075_02903; GCA_000721075_03041; GCA_000721075_03057; GCA_000721075_03273; GCA_000721075_03274; GCA_000721075_03535; GCA_000721075_03536; GCA_000721075_03688; GCA_000721075_03689; GCA_000721075_03719; GCA_000721075_03898; GCA_000721075_03899; GCA_000721075_04581; GCA_000721075_04582; GCA_000721075_04583; GCA_000721075_04584; GCA_000721075_04586; GCA_000721075_04861; GCA_000721075_05175; GCA_000721075_05437; GCA_000721075_05748; GCA_000721075_05749; GCA_000721075_06037; GCA_000721075_06651; GCA_000721075_07252; GCA_000721075_07253; GCA_000721075_07260; GCA_000721075_07270; GCA_000721075_07271; GCA_000721075_07272; GCA_000721075_07273; GCA_000721075_07274; GCA_000721075_07549; GCA_000721075_07550; GCA_000721075_07551; GCA_000721075_07552; GCA_000721075_07594; GCA_000721075_07596; GCA_000721075_07597; GCA_000721075_07598; GCA_000721075_07599; GCA_000721075_08114; GCA_000721075_08115 -> Mixed, incl. Heavy-metal-associated domain, and ATP hydrolysis activity
GCA_000721075_00187; GCA_000721075_01297; GCA_000721075_01397; GCA_000721075_01398; GCA_000721075_01399; GCA_000721075_01439; GCA_000721075_01505; GCA_000721075_01597; GCA_000721075_01639; GCA_000721075_01655; GCA_000721075_01656; GCA_000721075_01978; GCA_000721075_02816; GCA_000721075_02817; GCA_000721075_02903; GCA_000721075_03041; GCA_000721075_03057; GCA_000721075_03535; GCA_000721075_03536; GCA_000721075_03688; GCA_000721075_03689; GCA_000721075_03719; GCA_000721075_03898; GCA_000721075_03899; GCA_000721075_04581; GCA_000721075_04582; GCA_000721075_04583; GCA_000721075_04584; GCA_000721075_04586; GCA_000721075_04861; GCA_000721075_05175; GCA_000721075_05748; GCA_000721075_05749; GCA_000721075_06037; GCA_000721075_06651; GCA_000721075_07252; GCA_000721075_07253; GCA_000721075_07260; GCA_000721075_07270; GCA_000721075_07271; GCA_000721075_07272; GCA_000721075_07273; GCA_000721075_07274; GCA_000721075_07549; GCA_000721075_07550; GCA_000721075_07551; GCA_000721075_07552; GCA_000721075_07594; GCA_000721075_07596; GCA_000721075_07597; GCA_000721075_07598; GCA_000721075_07599; GCA_000721075_08114; GCA_000721075_08115 -> Mixed, incl. Heavy-metal-associated domain, and ATP hydrolysis activity
GCA_000721075_01297; GCA_000721075_01505; GCA_000721075_01597; GCA_000721075_01978; GCA_000721075_02903; GCA_000721075_03041; GCA_000721075_03719; GCA_000721075_04581; GCA_000721075_04582; GCA_000721075_04583; GCA_000721075_04584; GCA_000721075_04586; GCA_000721075_04861; GCA_000721075_05175; GCA_000721075_05748; GCA_000721075_05749; GCA_000721075_06651; GCA_000721075_07549; GCA_000721075_07550; GCA_000721075_07551; GCA_000721075_07552; GCA_000721075_07594; GCA_000721075_07596; GCA_000721075_07597; GCA_000721075_07598; GCA_000721075_07599; GCA_000721075_08114; GCA_000721075_08115 -> Mixed, incl. Heavy-metal-associated domain, and Multicopper oxidase
GCA_000721075_01297; GCA_000721075_01597; GCA_000721075_03041; GCA_000721075_03719; GCA_000721075_04581; GCA_000721075_04582; GCA_000721075_04583; GCA_000721075_04584; GCA_000721075_04586; GCA_000721075_05175; GCA_000721075_06651; GCA_000721075_07594; GCA_000721075_07596; GCA_000721075_07597; GCA_000721075_07598; GCA_000721075_07599; GCA_000721075_08115 -> Mixed, incl. Heavy-metal-associated domain, and Copper/zinc superoxide dismutase (SODC)
GCA_000721075_01297; GCA_000721075_01597; GCA_000721075_03041; GCA_000721075_03719; GCA_000721075_05175; GCA_000721075_06651; GCA_000721075_07594; GCA_000721075_07596; GCA_000721075_07597; GCA_000721075_07598; GCA_000721075_07599; GCA_000721075_08115 -> Mixed, incl. Heavy-metal-associated domain, and Copper/zinc superoxide dismutase (SODC)
GCA_000721075_01297; GCA_000721075_03041; GCA_000721075_03719; GCA_000721075_05175; GCA_000721075_06651; GCA_000721075_07594; GCA_000721075_08115 -> Copper/zinc superoxide dismutase (SODC), and Heavy-metal-associated domain
GCA_000721075_01505; GCA_000721075_01978; GCA_000721075_02903; GCA_000721075_04861; GCA_000721075_05749; GCA_000721075_07549; GCA_000721075_07550 -> Mixed, incl. Multicopper oxidase, and Ferroxidase activity
GCA_000721075_00187; GCA_000721075_01397; GCA_000721075_01398; GCA_000721075_01399; GCA_000721075_01439; GCA_000721075_01639; GCA_000721075_01655; GCA_000721075_01656; GCA_000721075_02816; GCA_000721075_02817; GCA_000721075_03057; GCA_000721075_03535; GCA_000721075_03536; GCA_000721075_03688; GCA_000721075_03689; GCA_000721075_03898; GCA_000721075_03899; GCA_000721075_06037; GCA_000721075_07252; GCA_000721075_07253; GCA_000721075_07260; GCA_000721075_07271 -> Mixed, incl. Sister chromatid cohesion, and Sodium/hydrogen exchanger family
GCA_000721075_00187; GCA_000721075_01397; GCA_000721075_01398; GCA_000721075_01399; GCA_000721075_01439; GCA_000721075_01639; GCA_000721075_03057; GCA_000721075_03688; GCA_000721075_03689; GCA_000721075_03898; GCA_000721075_03899; GCA_000721075_06037; GCA_000721075_07260; GCA_000721075_07271 -> Mixed, incl. Sister chromatid cohesion, and Sodium/hydrogen exchanger family
GCA_000721075_01397; GCA_000721075_01398; GCA_000721075_01399; GCA_000721075_01439; GCA_000721075_06037; GCA_000721075_07260; GCA_000721075_07271 -> Mixed, incl. Sister chromatid cohesion, and Sodium
GCA_000721075_04881; GCA_000721075_04883; GCA_000721075_04886; GCA_000721075_04887; GCA_000721075_04889; GCA_000721075_04892; GCA_000721075_04893 -> Quinone
GCA_000721075_00555; GCA_000721075_02797; GCA_000721075_02798; GCA_000721075_03273; GCA_000721075_03274; GCA_000721075_05437 -> Mixed, incl. PrsW family intramembrane metalloprotease, and GlcNAc-PI de-N-acetylase
GCA_000721075_00966; GCA_000721075_05131; GCA_000721075_05132; GCA_000721075_05523; GCA_000721075_05524; GCA_000721075_05525; GCA_000721075_05526; GCA_000721075_05527; GCA_000721075_05528; GCA_000721075_05529; GCA_000721075_05594; GCA_000721075_05595; GCA_000721075_05596; GCA_000721075_07069; GCA_000721075_07187; GCA_000721075_07188; GCA_000721075_07579; GCA_000721075_07581; GCA_000721075_08028; GCA_000721075_08085 -> Mixed, incl. Acetyltransferase (GNAT) domain, and dTDP metabolic process
GCA_000721075_00966; GCA_000721075_05131; GCA_000721075_05132; GCA_000721075_05594; GCA_000721075_05595; GCA_000721075_05596; GCA_000721075_07069; GCA_000721075_07187; GCA_000721075_07188; GCA_000721075_07579; GCA_000721075_07581; GCA_000721075_08028; GCA_000721075_08085 -> Mixed, incl. Acetyltransferase (GNAT) domain, and Acetyltransferase (GNAT) domain
GCA_000721075_00966; GCA_000721075_07187; GCA_000721075_07188; GCA_000721075_08028; GCA_000721075_08085 -> Mixed, incl. Acetyltransferase (GNAT) domain, and CGNR zinc finger
GCA_000721075_05594; GCA_000721075_05595; GCA_000721075_05596; GCA_000721075_07579; GCA_000721075_07581 -> NUDIX domain, and Acetyltransferase (GNAT) domain
GCA_000721075_05523; GCA_000721075_05524; GCA_000721075_05525; GCA_000721075_05526; GCA_000721075_05527; GCA_000721075_05528; GCA_000721075_05529 -> Mixed, incl. dTDP metabolic process, and Radical SAM superfamily
GCA_000721075_00163; GCA_000721075_00309; GCA_000721075_00846; GCA_000721075_01784; GCA_000721075_01785; GCA_000721075_02466; GCA_000721075_02760; GCA_000721075_02761; GCA_000721075_02762; GCA_000721075_02768; GCA_000721075_02780; GCA_000721075_02976; GCA_000721075_03071; GCA_000721075_03170; GCA_000721075_03171; GCA_000721075_03244; GCA_000721075_04123; GCA_000721075_04265; GCA_000721075_05188; GCA_000721075_05883; GCA_000721075_06116; GCA_000721075_06117; GCA_000721075_06118; GCA_000721075_06119; GCA_000721075_06120; GCA_000721075_06121; GCA_000721075_06212; GCA_000721075_06285; GCA_000721075_06286; GCA_000721075_06544; GCA_000721075_07137; GCA_000721075_08118; GCA_000721075_08482; GCA_000721075_08483 -> Mixed, incl. Beta-lactamase, and Carboxypeptidase
GCA_000721075_00309; GCA_000721075_00846; GCA_000721075_01784; GCA_000721075_01785; GCA_000721075_02466; GCA_000721075_02760; GCA_000721075_02761; GCA_000721075_02762; GCA_000721075_02780; GCA_000721075_03071; GCA_000721075_03170; GCA_000721075_03171; GCA_000721075_03244; GCA_000721075_05188; GCA_000721075_05883; GCA_000721075_06212; GCA_000721075_06285; GCA_000721075_06286; GCA_000721075_07137; GCA_000721075_08118; GCA_000721075_08482; GCA_000721075_08483 -> Beta-lactamase, and Carboxypeptidase
